# Steap1
Organism: Mus musculus (translated from human by orthology)
Identifier: Q9CWR7
Protein name: STEAP1 protein

Regulation collected from pathway and interaction resources:
1. E2f4 (Transcription factor E2F4) regulates transcription of Steap1 [HTRIdb; PMID 17531812]
2. Foxp3 (Forkhead box protein P3) regulates transcription of Steap1 [HTRIdb; PMID 20554955]